One subsystem of EMBL GEMs Mycoplasma suis str Illinois, a genome-scale metabolic model of Mycoplasma suis str Illinois: 4 reactions and 2 genes.
The model file names no subsystems; reactions are grouped by the subsystem or pathway that their identifiers have in BiGG, VMH, KEGG or MetaCyc, so a group may be only a fragment of its pathway.

1. Alanyl aminopeptidase (cys-gly), EC 3.4.13.18
   Cys-Gly + H2O => L-Cysteine + Glycine  (cytosol)
   Genes: WP_013610164.1

2. 3',5'-bisphosphate nucleotidase, EC 3.1.3.7
   H2O + Adenosine 3',5'-bisphosphate => AMP + Phosphate  (cytosol)

3. Sulfate adenyltransferase, EC 2.7.7.4
   ATP + GTP + H2O + Sulfate => Adenosine 5'-phosphosulfate + GDP + Phosphate + Diphosphate  (cytosol)
   Genes: WP_013608939.1

4. Adenylyl-sulfate kinase, EC 2.7.1.25
   Adenosine 5'-phosphosulfate + ATP => ADP + H+ + 3'-Phosphoadenylyl sulfate  (cytosol)

Genes: WP_013610164.1, WP_013608939.1

Subsystem: Cysteine Metabolism